# Cationic antimicrobial peptide (CAMP) resistance - Sporomusa carbonis
KEGG pathway scao01503
Organism: Sporomusa carbonis (Prokaryotes > Bacteria > other Bacillota > Sporomusa)
Projected from a reference pathway through KEGG orthologs, so not all of it need apply to this organism.
Class: Human Diseases > Drug resistance: antimicrobial

## Interactions and regulation (reference wiring, genes placed by orthology)
* Key: -> activation, -| inhibition, => induced expression, =| repressed expression, --- binding, -+- dissociation, ..> indirect effect, -/- lost interaction, ... state change.
* macA_1 group (macA_1, acrA, macA_2, bepF_1, bepF_2) --- mexB group (mexB, bepE, mdtC_1, swrC, mdtB)
* the complex of macA_1 group + mexB group --- tolC_2/tolC_3/SCACP_29370 [tolC]
* lpxA -> KDO2-lipid A

## Genes
* SCACP_00980: hypothetical protein [K01448; EC 3.5.1.28]
* cwlD_1 (SCACP_04630): (GenBank) Germination-specific N-acetylmuramoyl-L-alanine amidase [K01448; EC 3.5.1.28]
* cwlD_2 (SCACP_08650): (GenBank) Germination-specific N-acetylmuramoyl-L-alanine amidase [K01448; EC 3.5.1.28]
* SCACP_09320: hypothetical protein [K01448; EC 3.5.1.28]
* SCACP_16700: hypothetical protein [K01448; EC 3.5.1.28]
* cwlC (SCACP_21180): (GenBank) Sporulation-specific N-acetylmuramoyl-L-alanine amidase [K01448; EC 3.5.1.28]
* SCACP_23940: hypothetical protein [K01448; EC 3.5.1.28]
* SCACP_24910: hypothetical protein [K01448; EC 3.5.1.28]
* SCACP_24960: hypothetical protein [K01448; EC 3.5.1.28]
* amiC_1 (SCACP_25570): (GenBank) N-acetylmuramoyl-L-alanine amidase AmiC [K01448; EC 3.5.1.28]
* cwlD_3 (SCACP_27790): (GenBank) Germination-specific N-acetylmuramoyl-L-alanine amidase [K01448; EC 3.5.1.28]
* lytC (SCACP_30010): (GenBank) N-acetylmuramoyl-L-alanine amidase LytC [K01448; EC 3.5.1.28]
* htrA_1 (SCACP_17150): (GenBank) Putative serine protease HtrA [K04771; EC 3.4.21.107]
* htrA_2 (SCACP_37680): (GenBank) Putative serine protease HtrA [K04771; EC 3.4.21.107]
* macA_1 (SCACP_10800): (GenBank) Macrolide export protein MacA [K03585]
* acrA (SCACP_12050): (GenBank) Multidrug efflux pump subunit AcrA [K03585]
* macA_2 (SCACP_14630): (GenBank) Macrolide export protein MacA [K03585]
* bepF_1 (SCACP_34200): (GenBank) Efflux pump periplasmic linker BepF [K03585]
* bepF_2 (SCACP_40200): (GenBank) Efflux pump periplasmic linker BepF [K03585]
* mexB (SCACP_10790): (GenBank) Multidrug resistance protein MexB [K18138]
* bepE (SCACP_12060): (GenBank) Efflux pump membrane transporter BepE [K18138]
* mdtC_1 (SCACP_14640): (GenBank) Multidrug resistance protein MdtC [K18138]
* swrC (SCACP_34190): (GenBank) Swarming motility protein SwrC [K18138]
* mdtB (SCACP_40190): (GenBank) Multidrug resistance protein MdtB [K18138]
* tolC_2 (SCACP_27310): (GenBank) Outer membrane protein TolC [K12340]
* SCACP_29370: hypothetical protein [K12340]
* tolC_3 (SCACP_32670): (GenBank) Outer membrane protein TolC [K12340]
* lpxA (SCACP_32510): (GenBank) Acyl-[acyl-carrier-protein]--UDP-N-acetylglucosamine O-acyltransferase [K00677; EC 2.3.1.129]
